A KEGG organism pathway
Organism: Borrelia recurrentis (Prokaryotes > Bacteria > Spirochaetota > Borrelia)
Projected from a reference pathway through KEGG orthologs, so not all of it need apply to this organism.

Genes
  fliE (BRE_299): flagellar hook-basal body complex protein [K02408]
  fliF (BRE_298): flagellar M-ring protein [K02409]
  fliG-2 (BRE_297): flagellar motor switch protein [K02410]
  fliG-1 (BRE_221): flagellar motor switch protein [K02410]
  fliH (BRE_296): flagellar assembly protein [K02411]
  fliI (BRE_295): flagellum-specific ATP synthase [K02412; EC 7.4.2.8]
  fliL (BRE_286): flagellar protein [K02415]
  fliM (BRE_285): flagellar motor switch protein [K02416]
  fliN (BRE_284): flagellar motor switch protein [K02417]
  fliZ (BRE_283): flagellar biosynthesis protein [K02418]
  fliP (BRE_282): flagellar biosynthesis protein [K02419]
  fliQ (BRE_281): flagellar biosynthesis protein [K02420]
  fliR (BRE_280): flagellar biosynthesis protein [K02421]
  flhA (BRE_278): flagellar biosynthesis protein [K02400]
  flhB (BRE_279): flagellar biosynthesis protein [K02401]
  flgB (BRE_301): flagellar basal-body rod protein [K02387]
  flgC (BRE_300): flagellar basal-body rod protein [K02388]
  flgD (BRE_291): flagellar hook assembly protein [K02389]
  flgE (BRE_290): flagellar hook protein [K02390]
  flhO (BRE_783): flagellar hook-basal body complex protein [K02391]
  flgG (BRE_782): flagellar basal-body rod protein [K02392]
  flgI (BRE_780): flagellar P-ring protein [K02394]
  flgJ (BRE_779): flagellum-specific muramidase [K02395]
  flgK (BRE_179): flagellar hook-associated protein [K02396]
  flgL (BRE_180): flagellar hook-associated protein 3 [K02397]
  flaB (BRE_149): flagellar filament 41 kDa core protein [K02406]
  fliD (BRE_150): flagellar hook-associated protein 2 [K02407]
  flaJ (BRE_555): flagellar protein [K02422]
  motA (BRE_288): flagellar motor rotation protein A [K02556]
  motB (BRE_287): flagellar motor rotation protein B [K02557]
  rpoD (BRE_718): RNA polymerase sigma-70 factor [K03086]
  ntrA (BRE_452): RNA polymerase sigma-54 factor [K03092]

Name of this pathway: Flagellar assembly - Borrelia recurrentis
KEGG pathway bre02040
Class: Cellular Processes > Cell motility
